Organism: Elaeis guineensis. Proteins placed by automatic annotation (unreviewed entries).

Member: ferredoxin--NADP(+) reductase (EC 1.18.1.2). Genes: H6TNM9, LOC105034012 (A0A6I9QEH8), LOC105044080 (A0A6J0PH47)
  2 reduced [2Fe-2S]-[ferredoxin] + NADP(+) + H(+) = 2 oxidized [2Fe-2S]-[ferredoxin] + NADPH [RHEA:20125]

Pathway: photosynthesis (energy metabolism) in Elaeis guineensis.
